Drug metabolism - other enzymes - Schistosoma mansoni
KEGG pathway smm00983
Organism: Schistosoma mansoni (Eukaryotes > Animals > other Protostomes > Flatworms)
Genes are placed on KEGG's reference pathway by orthology. The organism may not use every step.
Class: Metabolism > Xenobiotics biodegradation and metabolism

[Reactions]
- Fluorouracil (JP19/USP/INN) <=> 5-Fluorouridine. 5-FU + alpha-D-Ribose 1-phosphate <=> 5-Fluorouridine + Orthophosphate (R08229, EC 2.4.2.3). Catalysed by uridine phosphorylase: Smp_082420, Smp_082430.
- 5-Fluorouridine => 5-Fluorouridine monophosphate. 5-Fluorouridine + ATP <=> 5-Fluorouridine monophosphate + ADP (R08232, EC 2.7.1.48). Catalysed by uridine kinase: Smp_062260.1, Smp_207070.
- 5-Fluorouridine monophosphate => 5-Fluorouridine diphosphate. ATP + 5-Fluorouridine monophosphate <=> ADP + 5-Fluorouridine diphosphate (R11891, EC 2.7.4.14). Catalysed by UMP-CMP kinase: Smp_043620.
- 5-Fluorouridine diphosphate => 5-Fluorodeoxyuridine diphosphate. 5-Fluorodeoxyuridine diphosphate + Thioredoxin disulfide + H2O <=> 5-Fluorouridine diphosphate + Thioredoxin (R11893, EC 1.17.4.1). Catalysed by ribonucleoside-diphosphate reductase subunit M1: Smp_009030; ribonucleoside-diphosphate reductase subunit M2: Smp_055890.
- 5-Fluorodeoxyuridine diphosphate => 5-Fluorodeoxyuridine triphosphate. ATP + 5-Fluorodeoxyuridine diphosphate <=> ADP + 5-Fluorodeoxyuridine triphosphate (R11895, EC 2.7.4.6). Catalysed by nucleoside-diphosphate kinase: Smp_153530, Smp_081790, Smp_092750.
- 5-Fluorodeoxyuridine triphosphate => 5-Fluorodeoxyuridine monophosphate. 5-Fluorodeoxyuridine triphosphate + H2O <=> 5-Fluorodeoxyuridine monophosphate + Diphosphate (R11896, EC 3.6.1.23). Catalysed by dUTP diphosphatase: Smp_079240.
- 5-Fluorodeoxyuridine monophosphate => 5-Fluorodeoxyuridine diphosphate. ATP + 5-Fluorodeoxyuridine monophosphate <=> ADP + 5-Fluorodeoxyuridine diphosphate (R11892, EC 2.7.4.14). Catalysed by UMP-CMP kinase: Smp_043620.
- 5-Fluorouridine diphosphate => 5-Fluorouridine triphosphate. ATP + 5-Fluorouridine diphosphate <=> ADP + 5-Fluorouridine triphosphate (R11894, EC 2.7.4.6). Catalysed by nucleoside-diphosphate kinase: Smp_153530, Smp_081790, Smp_092750.
- Floxuridine (USP/INN) => 5-Fluorodeoxyuridine monophosphate. 5-Fluorodeoxyuridine + ATP <=> 5-Fluorodeoxyuridine monophosphate + ADP (R08233, EC 2.7.1.21). Catalysed by thymidine kinase: Smp_141540.
- Fluorouracil (JP19/USP/INN) => 5-Fluorouridine monophosphate. 5-FU + 5-Phospho-alpha-D-ribose 1-diphosphate <=> 5-Fluorouridine monophosphate + Diphosphate (R08231, EC 2.4.2.10). Catalysed by uridine monophosphate synthetase: Smp_050540.
- 6-Methylmercaptopurine => 6-Methylthiopurine 5'-monophosphate ribonucleotide. 6-Methylmercaptopurine + 5-Phospho-alpha-D-ribose 1-diphosphate <=> 6-Methylthiopurine 5'-monophosphate ribonucleotide + Diphosphate (R08238, EC 2.4.2.8). Catalysed by hypoxanthine phosphoribosyltransferase: Smp_168500, Smp_103560, Smp_049850.1, Smp_148820.
- Mercaptopurine (INN) => 6-Thioinosine-5'-monophosphate. 6-Mercaptopurine + 5-Phospho-alpha-D-ribose 1-diphosphate <=> 6-Thioinosine-5'-monophosphate + Diphosphate (R08237, EC 2.4.2.8). Catalysed by hypoxanthine phosphoribosyltransferase: Smp_168500, Smp_103560, Smp_049850.1, Smp_148820.
- 6-Thioinosine-5'-monophosphate => 6-Thioxanthine 5'-monophosphate. 6-Thioinosine-5'-monophosphate + NAD+ + H2O <=> 6-Thioxanthine 5'-monophosphate + NADH + H+ (R08240, EC 1.1.1.205). Catalysed by IMP dehydrogenase: Smp_012930.
- 6-Thioxanthine 5'-monophosphate => 6-Thioguanosine monophosphate. 6-Thioxanthine 5'-monophosphate + ATP + L-Glutamine + H2O <=> 6-Thioguanosine monophosphate + AMP + Diphosphate + L-Glutamate (R08244, EC 6.3.5.2). Catalysed by GMP synthase (glutamine-hydrolysing): Smp_063830.
- 6-Mercaptopurine ribonucleoside triphosphate => 6-Thioinosine-5'-monophosphate. 6-Mercaptopurine ribonucleoside triphosphate + H2O <=> 6-Thioinosine-5'-monophosphate + Diphosphate (R08243, EC 3.6.1.66). Catalysed by XTP/dITP diphosphohydrolase: Smp_063120.1.
- Tioguanine (INN) => 6-Thioguanosine monophosphate. Thioguanine + 5-Phospho-alpha-D-ribose 1-diphosphate <=> 6-Thioguanosine monophosphate + Diphosphate (R08245, EC 2.4.2.8). Catalysed by hypoxanthine phosphoribosyltransferase: Smp_168500, Smp_103560, Smp_049850.1, Smp_148820.
- Hepatotoxins => R-S-Glutathione. Hepatotoxins + Glutathione <=> R-S-Glutathione (R11905, EC 2.5.1.18). Catalysed by glutathione S-transferase: Smp_055210, Smp_024010, Smp_102070, Smp_163610.

[Compounds on the reference map, across all species]
NAD+; NADP+; R-S-Glutathione; 6-Mercaptopurine; 5-Fluorodeoxyuridine monophosphate; 6-Thioinosine-5'-monophosphate; Hydrazine; Fluoroacetate; Azathioprine; Isoniazid; Isonicotinic acid; Acetylhydrazine; N-Acetylisoniazid; Thioguanine; 5-FU; SN-38; SN38 glucuronide; 5-Fluorodeoxyuridine; Capecitabine; Tegafur; 5'-Deoxy-5-fluorouridine; Carmofur; APC; NPC; 6-Thiourate; 6-Methylmercaptopurine; 6-Methylthiopurine 5'-monophosphate ribonucleotide; 6-Mercaptopurine ribonucleoside 5'-diphosphate; 6-Mercaptopurine ribonucleoside triphosphate; 6-Thioxanthine 5'-monophosphate; 6-Thioguanosine monophosphate; 6-Methylthioguanosine monophosphate; 1-Methyl-4-nitroimidazole; N,N'-Diacetylhydrazine; Isonicotinylglycine; Isoniazid pyruvate; Isoniazid alpha-ketoglutaric acid; 5,6-Dihydro-5-fluorouracil; alpha-Fluoro-beta-ureidopropionic acid; alpha-Fluoro-beta-alanine; 5-Fluorouridine; 5-Fluorouridine monophosphate; 5'-Deoxy-5-fluorocytidine; Irinotecan; 5-Fluorouridine diphosphate; 5-Fluorouridine triphosphate; 5-Fluorodeoxyuridine diphosphate; 5-Fluorodeoxyuridine triphosphate; Isonicotinoyl radical; Hepatotoxins; Isonicotinoyl-NAD adduct; Isonicotinoyl-NADP adduct
